A KEGG organism pathway
Organism: Halobacterium salinarum NRC-1 (Prokaryotes > Archaea > Methanobacteriota > Halobacterium)
Projected from a reference pathway through KEGG orthologs, so not all of it need apply to this organism.

[Reactions]
* 7-Methyl-3-oxo-6-octenoyl-CoA => 5-Methylhex-4-enoyl-CoA. 7-Methyl-3-oxo-6-octenoyl-CoA + CoA <=> 5-Methylhex-4-enoyl-CoA + Acetyl-CoA (R08091, EC 2.3.1.16). Catalysed by acetyl-CoA acyltransferase: aca (VNG_2063G), acaB2 (VNG_0931G).
* 5-Methyl-3-oxo-4-hexenoyl-CoA => 3-Methylcrotonyl-CoA. 5-Methyl-3-oxo-4-hexenoyl-CoA + CoA <=> 3-Methylcrotonyl-CoA + Acetyl-CoA (R08095, EC 2.3.1.16). Catalysed by acetyl-CoA acyltransferase: aca, acaB2.

This pathway is Pinene, camphor and geraniol degradation - Halobacterium salinarum NRC-1.
KEGG pathway hal00907
Class: Metabolism > Metabolism of terpenoids and polyketides
